One subsystem of EMBL GEMs Cellulophaga lytica DSM 7489, a genome-scale metabolic model of Cellulophaga lytica DSM 7489: 111 reactions and 88 genes.
The model file names no subsystems; reactions are grouped by the subsystem or pathway that their identifiers have in BiGG, VMH, KEGG or MetaCyc, so a group may be only a fragment of its pathway.

1. 4-aminobenzoate synthase, EC 4.1.3.38
   4-amino-4-deoxychorismate => 4-Aminobenzoate + H+ + Pyruvate  (cytosol)
   Genes: mltG [WP_013619589_1]

2. Dihydropteroate synthase, EC 2.5.1.15
   4-Aminobenzoate + 6-hydroxymethyl-dihydropterin pyrophosphate => Dihydropteroate + Diphosphate  (cytosol)
   Genes: folP [WP_013621883_1]

3. Dihydrofolate synthase, EC 6.3.2.17
   ATP + Dihydropteroate + L-Glutamate => ADP + 7,8-Dihydrofolate + H+ + Phosphate  (cytosol)
   Genes: CELLY_RS10265 [WP_013621609_1] or folP [WP_013621883_1]

4. Dihydrofolate reductase, EC 1.5.1.3
   7,8-Dihydrofolate + H+ + NADPH <=> NADP+ + 5,6,7,8-Tetrahydrofolate  (cytosol)
   Genes: CELLY_RS09800 [WP_013621517_1]

5. 1-deoxy-D-xylulose 5-phosphate synthase, EC 2.2.1.7
   Glyceraldehyde 3-phosphate + H+ + Pyruvate => CO2 + 1-deoxy-D-xylulose 5-phosphate  (cytosol)
   Genes: CELLY_RS08295 [WP_013621218_1]

6. Pyridoxine 5'-phosphate synthase
   1-deoxy-D-xylulose 5-phosphate + NAD+ + O-Phospho-4-hydroxy-L-threonine => CO2 + H+ + 2 H2O + NADH + Pyridoxine 5'-phosphate + Phosphate  (cytosol)
   Genes: pdxA [WP_013620846_1] and CELLY_RS09755 [WP_013621508_1]

7. Pyridoxine 5'-phosphate oxidase, EC 1.4.3.5
   O2 + Pyridoxine 5'-phosphate => Hydrogen peroxide + Pyridoxal 5'-phosphate  (cytosol)
   Genes: pdxH [WP_013619755_1] or CELLY_RS12135 [WP_013621971_1]

8. D-alanine transaminase
   D-Alanine + Pyridoxal 5'-phosphate => Pyridoxamine 5'-phosphate + Pyruvate  (cytosol)
   Genes: glyA [WP_013622216_1]

9. Hypothetical enyme, EC 3.1.3.74
   H2O + Pyridoxamine 5'-phosphate => Phosphate + Pyridoxamine  (cytosol)

10. Pyridoxamine 5'-phosphate oxidase, EC 1.4.3.5
   H2O + O2 + Pyridoxamine 5'-phosphate => Hydrogen peroxide + Ammonium + Pyridoxal 5'-phosphate  (cytosol)
   Genes: pdxH [WP_013619755_1] or CELLY_RS12135 [WP_013621971_1]

11. Alanine transaminase
   L-Alanine + Pyridoxal 5'-phosphate => Pyridoxamine 5'-phosphate + Pyruvate  (cytosol)
   Genes: glyA [WP_013622216_1]

12. Pyridoxal 5-phosphate phosphatase, EC 3.1.3.74
   H2O + Pyridoxal 5'-phosphate => Phosphate + Pyridoxal  (cytosol)
   Genes: CELLY_RS02545 [WP_013620090_1]

13. Pyridoxal kinase, EC 2.7.1.35
   ATP + Pyridoxal => ADP + H+ + Pyridoxal 5'-phosphate  (cytosol)

14. Pyridoxine 5-phosphate phosphatase, EC 3.1.3.74
   H2O + Pyridoxine 5'-phosphate => Phosphate + Pyridoxine  (cytosol)
   Genes: CELLY_RS02545 [WP_013620090_1]

15. Thiazole phosphate synthesis
   ATP + Dehydroglycine + 1-deoxy-D-xylulose 5-phosphate + H+ + IscS with bound sulfur + NADPH => 4-Methyl-5-(2-phosphoethyl)-thiazole + AMP + CO2 + 2 H2O + IscS sulfur acceptor protein + NADP+ + Diphosphate  (cytosol)

16. Thiamine-phosphate diphosphorylase, EC 2.5.1.3
   2-Methyl-4-amino-5-hydroxymethylpyrimidine diphosphate + 4-Methyl-5-(2-phosphoethyl)-thiazole + H+ => Diphosphate + Thiamin monophosphate  (cytosol)
   Genes: thiE [WP_013621437_1] or thiD [WP_013622582_1]

17. Thiamine-phosphate kinase, EC 2.7.4.16
   ATP + Thiamin monophosphate => ADP + Thiamine diphosphate  (cytosol)
   Genes: thiL [WP_013621080_1]

18. ISC Cysteine desulfuration
   L-Cysteine + IscS sulfur acceptor protein => L-Alanine + IscS with bound sulfur  (cytosol)
   Genes: CELLY_RS00120 [WP_013619608_1]

19. 4-amino-2-methyl-5-phosphomethylpyrimidine synthetase
   5-amino-1-(5-phospho-D-ribosyl)imidazole + H2O => 4-Amino-2-methyl-5-phosphomethylpyrimidine + 2 Formate + 4 H+  (cytosol)
   Genes: thiC [WP_013621439_1]

20. Phosphomethylpyrimidine kinase, EC 2.7.4.7
   4-Amino-2-methyl-5-phosphomethylpyrimidine + ATP => 2-Methyl-4-amino-5-hydroxymethylpyrimidine diphosphate + ADP  (cytosol)
   Genes: thiD [WP_013622582_1]

21. 4-amino-2-methyl-5-phosphomethylpyrimidine synthetase
   5-amino-1-(5-phospho-D-ribosyl)imidazole + H2O + NAD+ => 4-Amino-2-methyl-5-phosphomethylpyrimidine + 2 Formate + 3 H+ + NADH  (cytosol)
   Genes: thiC [WP_013621439_1]

22. Aspartate 1-decarboxylase, EC 4.1.1.15
   L-Aspartate + H+ => Beta-Alanine + CO2  (cytosol)
   Genes: panD [WP_013620629_1] or CELLY_RS12795 [WP_013622102_1]

23. Pantothenate synthase, EC 6.3.2.1
   Beta-Alanine + ATP + (R)-Pantoate => AMP + H+ + (R)-Pantothenate + Diphosphate  (cytosol)
   Genes: panC [WP_013620628_1]

24. Pantothenate kinase, EC 2.7.1.33
   ATP + (R)-Pantothenate => D-4'-Phosphopantothenate + ADP + H+  (cytosol)
   Genes: udk [WP_013619826_1] or CELLY_RS04040 [WP_013620382_1]

25. L-aspartate oxidase, EC 1.5.99
   L-Aspartate + Fumarate => H+ + Iminoaspartate + Succinate  (cytosol)

26. Quinolinate synthase, EC 2.5.1.72
   Dihydroxyacetone phosphate + Iminoaspartate => 2 H2O + Phosphate + Quinolinate  (cytosol)

27. Nicotinate-nucleotide diphosphorylase (carboxylating), EC 2.4.2.19
   2 H+ + 5-Phospho-alpha-D-ribose 1-diphosphate + Quinolinate => CO2 + Nicotinate D-ribonucleotide + Diphosphate  (cytosol)
   Genes: nadC [WP_013619899_1]

28. Biotin synthase (ala-L producing)
   L-Cysteine + Dethiobiotin => L-Alanine + Biotin + 2 H+  (cytosol)
   Genes: bioB [WP_013620609_1]

29. Biotin synthase, EC 2.8.1.6
   Dethiobiotin + 2 Sulfur <=> Biotin + Hydrogen sulfide  (cytosol)

30. Biotin synthase, EC 2.8.1.6
   S-Adenosyl-L-methionine + Dethiobiotin + Sulfur => Biotin + 5'-Deoxyadenosine + H+ + L-Methionine  (cytosol)
   Genes: bioB [WP_013620609_1]

31. 5'-deoxyadenosine nuclosidase
   5'-Deoxyadenosine + H2O => 5'-deoxyribose + Adenine  (cytosol)

32. 3,4-Dihydroxy-2-butanone-4-phosphate synthase, EC 4.1.99.12
   D-Ribulose 5-phosphate => 3,4-dihydroxy-2-butanone 4-phosphate + Formate + H+  (cytosol)
   Genes: ribB [WP_013622597_1]

33. Riboflavin synthase, EC 2.5.1.78
   4-(1-D-Ribitylamino)-5-aminouracil + 3,4-dihydroxy-2-butanone 4-phosphate => 6,7-Dimethyl-8-(1-D-ribityl)lumazine + 2 H2O + Phosphate  (cytosol)
   Genes: ribH [WP_013619842_1] or CELLY_RS06395 [WP_013620847_1] or (ribH [WP_013619842_1] and CELLY_RS06395 [WP_013620847_1])

34. Riboflavin synthase, EC 2.5.1.9
   2 6,7-Dimethyl-8-(1-D-ribityl)lumazine => 4-(1-D-Ribitylamino)-5-aminouracil + Riboflavin  (cytosol)
   Genes: ribH [WP_013619842_1] or (ribH [WP_013619842_1] and CELLY_RS06395 [WP_013620847_1])

35. Flavin reductase, EC 1.5.1.41
   H+ + NADPH + Riboflavin => NADP+ + Reduced riboflavin  (cytosol)
   Genes: CELLY_RS14400 [WP_013622425_1]

36. Riboflavin kinase, EC 2.7.1.26
   ATP + Riboflavin => ADP + FMN + H+  (cytosol)
   Genes: CELLY_RS08870 [WP_013621338_1]

37. FMN adenylyltransferase, EC 2.7.7.2
   ATP + FMN + H+ => FAD + Diphosphate  (cytosol)
   Genes: CELLY_RS08870 [WP_013621338_1]

38. FMN reductase, EC 1.5.1.42
   FMN + H+ + NADH => Reduced FMN + NAD+  (cytosol)
   Genes: CELLY_RS14465 [WP_013622438_1]

39. Erythrose 4-phosphate dehydrogenase, EC 1.2.1.72
   D-Erythrose 4-phosphate + H2O + NAD+ <=> 4-Phospho-D-erythronate + 2 H+ + NADH  (cytosol)
   Genes: gap [WP_013620172_1] or gap [WP_013622158_1]

40. Erythronate 4-phosphate (4per) dehydrogenase, EC 1.1.1.290
   4-Phospho-D-erythronate + NAD+ <=> H+ + NADH + 2-Oxo-3-hydroxy-4-phosphobutanoate  (cytosol)
   Genes: CELLY_RS08810 [WP_013621326_1]

41. O-Phospho-4-hydroxy-L-threonine:2-oxoglutarate aminotransferase, EC 2.6.1.52
   L-Glutamate + 2-Oxo-3-hydroxy-4-phosphobutanoate <=> 2-Oxoglutarate + O-Phospho-4-hydroxy-L-threonine  (cytosol)

42. 4-Hydroxy-L-threonine synthase, EC 4.2.3.1
   H2O + O-Phospho-4-hydroxy-L-threonine => 4-Hydroxy-L-threonine + Phosphate  (cytosol)
   Genes: thrC [WP_013619869_1]

43. 4-Hydroxy-L-threonine kinase, EC 2.7.1
   4-Hydroxy-L-threonine + ATP => ADP + H+ + O-Phospho-4-hydroxy-L-threonine  (cytosol)

44. GDP diphosphokinase, EC 2.7.6.5
   ATP + GDP => AMP + H+ + Guanosine 3',5'-bis(diphosphate)  (cytosol)
   Genes: CELLY_RS01370 [WP_013619860_1]

45. Guanosine-3',5'-bis(diphosphate) 3'-diphosphatase, EC 3.1.7.2
   H2O + Guanosine 3',5'-bis(diphosphate) => GDP + Diphosphate  (cytosol)
   Genes: mazG [WP_013619644_1]

46. Glutathione oxidoreductase, EC 1.8.1.7
   Oxidized glutathione + H+ + NADPH <=> 2 Reduced glutathione + NADP+  (cytosol)

47. Formaldehyde glutathione ligase (spontaneous), EC 4.4.1.22
   Formaldehyde + Reduced glutathione <=> Hydroxymethylglutathione  (cytosol)
   Genes: none (spontaneous)

48. Formaldehyde dehydrogenase, EC 1.1.1, 1.1.1.284
   Hydroxymethylglutathione + NAD+ <=> S-Formylglutathione + H+ + NADH  (cytosol)

49. S-Formylglutathione hydralase, EC 3.1.2.12
   S-Formylglutathione + H2O => Formate + Reduced glutathione + H+  (cytosol)
   Genes: CELLY_RS10995 [WP_013621755_1]

50. Glutathione hydralase (periplasmic), EC 3.4.19, 3.4.19.13
   Reduced glutathione + H2O => Cys-Gly + L-Glutamate  (periplasm)
   Genes: ggt [WP_013621328_1]

51. GTP cyclohydrolase I, EC 3.5.4.16
   GTP + H2O => 2-Amino-4-hydroxy-6-(erythro-1,2,3-trihydroxypropyl)dihydropteridine triphosphate + Formate + H+  (cytosol)
   Genes: folE [WP_013621791_1] or folE [WP_013622565_1] or folE [WP_013622726_1]

52. Dihydroneopterin triphosphate pyrophosphatase, EC 3.6.1.67
   2-Amino-4-hydroxy-6-(erythro-1,2,3-trihydroxypropyl)dihydropteridine triphosphate + H2O => Dihydroneopterin monophosphate + H+ + Diphosphate  (cytosol)
   Genes: CELLY_RS02865 [WP_013620151_1] or CELLY_RS10295 [WP_013621614_1] or CELLY_RS15940 [WP_013622738_1]

53. Dihydroneopterin monophosphate dephosphorylase, EC 3.6.1.-
   Dihydroneopterin monophosphate + H2O => Dihydroneopterin + Phosphate  (cytosol)
   Genes: CELLY_RS10295 [WP_013621614_1] or CELLY_RS15940 [WP_013622738_1]

54. Dihydroneopterin aldolase reversible, EC 4.1.2.25
   Dihydroneopterin <=> 6-hydroxymethyl dihydropterin + Glycolaldehyde  (cytosol)
   Genes: folB [WP_013620890_1] or fsa [WP_013622225_1]

55. 6-hydroxymethyl-dihydropterin pyrophosphokinase, EC 2.7.6.3
   6-hydroxymethyl dihydropterin + ATP => 6-hydroxymethyl-dihydropterin pyrophosphate + AMP + H+  (cytosol)

56. GTP cyclohydrolase II (25drapp), EC 3.5.4.25
   GTP + 3 H2O => 2,5-Diamino-6-(ribosylamino)-4-(3H)-pyrimidinone 5'-phosphate + Formate + 2 H+ + Diphosphate  (cytosol)
   Genes: ribB [WP_013622597_1]

57. Diaminohydroxyphosphoribosylaminopryrimidine deaminase (25drapp), EC 3.5.4.26
   2,5-Diamino-6-(ribosylamino)-4-(3H)-pyrimidinone 5'-phosphate + H+ + H2O => 5-Amino-6-(5'-phosphoribosylamino)uracil + Ammonium  (cytosol)
   Genes: ribD [WP_013622858_1]

58. 5-amino-6-(5-phosphoribosylamino)uracil reductase, EC 1.1.1.193
   5-Amino-6-(5'-phosphoribosylamino)uracil + H+ + NADPH => 5-Amino-6-(5'-phosphoribitylamino)uracil + NADP+  (cytosol)
   Genes: ribD [WP_013622858_1] or (ribH [WP_013619842_1] and CELLY_RS06395 [WP_013620847_1])

59. Pyrimidine phosphatase, EC 3.1.3.-
   5-Amino-6-(5'-phosphoribitylamino)uracil + H2O => 4-(1-D-Ribitylamino)-5-aminouracil + Phosphate  (cytosol)
   Genes: ribH [WP_013619842_1] and CELLY_RS06395 [WP_013620847_1]

60. GTP diphosphokinase, EC 2.7.6.5
   ATP + GTP => AMP + Guanosine 3'-diphosphate 5'-triphosphate + H+  (cytosol)
   Genes: CELLY_RS01370 [WP_013619860_1]

61. Guanosine 3'-diphosphate 5'-triphosphate 3'-diphosphatase, EC 3.1.7.2
   Guanosine 3'-diphosphate 5'-triphosphate + H2O => GTP + Diphosphate  (cytosol)
   Genes: mazG [WP_013619644_1]

62. Hydroxymethylpyrimidine kinase (ATP), EC 2.7.1.49
   4-Amino-5-hydroxymethyl-2-methylpyrimidine + ATP => 4-Amino-2-methyl-5-phosphomethylpyrimidine + ADP + H+  (cytosol)
   Genes: thiD [WP_013622582_1]

63. Isochorismate synthase, EC 5.4.4.2
   Chorismate <=> Isochorismate  (cytosol)
   Genes: CELLY_RS13515 [WP_013622245_1]

64. Isopentenyl-diphosphate D-isomerase, EC 5.3.3.2
   Isopentenyl diphosphate <=> Dimethylallyl diphosphate  (cytosol)
   Genes: CELLY_RS01535 [WP_013619888_1] or idi [WP_013620096_1]

65. Dimethylallyltranstransferase, EC 2.5.1.1
   Dimethylallyl diphosphate + Isopentenyl diphosphate => Geranyl diphosphate + Diphosphate  (cytosol)
   Genes: CELLY_RS08455 [WP_013621251_1] or CELLY_RS10035 [WP_013621564_1]

66. Geranyltranstransferase, EC 2.5.1.10
   Geranyl diphosphate + Isopentenyl diphosphate => Farnesyl diphosphate + Diphosphate  (cytosol)
   Genes: CELLY_RS02310 [WP_013620042_1] or CELLY_RS08455 [WP_013621251_1] or CELLY_RS10035 [WP_013621564_1]

67. Heme O synthase, EC 2.5.1.-
   Farnesyl diphosphate + H2O + Protoheme => Heme O + Diphosphate  (cytosol)
   Genes: cyoE [WP_013621450_1]

68. Octaprenyl pyrophosphate synthase, EC 2.5.1.90
   Farnesyl diphosphate + 5 Isopentenyl diphosphate => All-trans-Octaprenyl diphosphate + 5 Diphosphate  (cytosol)
   Genes: CELLY_RS10035 [WP_013621564_1]

69. 1,4-dihydroxy-2-naphthoate octaprenyltransferase
   1,4-Dihydroxy-2-naphthoate + All-trans-Octaprenyl diphosphate => 2-Demethylmenaquinone 8 + CO2 + H+ + Diphosphate  (cytosol)
   Genes: menA [WP_013622250_1]

70. S-adenosylmethione:2-demethylmenaquinone methyltransferase
   2-Demethylmenaquinone 8 + S-Adenosyl-L-methionine => S-Adenosyl-L-homocysteine + H+ + Menaquinone 8  (cytosol)
   Genes: CELLY_RS03130 [WP_013620205_1]

71. 1,4-dihydroxy-2-naphthoate octaprenyltransferase, EC 2.5.1.74
   1,4-Dihydroxy-2-naphthoate + H+ + All-trans-Octaprenyl diphosphate => 2-Demethylmenaquinol 8 + CO2 + Diphosphate  (cytosol)
   Genes: menA [WP_013622250_1]

72. S-adenosylmethione:2-demthylmenaquinole methyltransferase (menaquinone 8), EC 2.1.1.163
   2-Demethylmenaquinol 8 + S-Adenosyl-L-methionine => S-Adenosyl-L-homocysteine + H+ + Menaquinol 8  (cytosol)
   Genes: CELLY_RS03130 [WP_013620205_1] or ubiE [WP_013620229_1]

73. Undecaprenyl diphosphate synthase, EC 2.5.1, 2.5.1.31, 2.5.1.
   Farnesyl diphosphate + 8 Isopentenyl diphosphate => 8 Diphosphate + Undecaprenyl diphosphate  (cytosol)
   Genes: CELLY_RS09775 [WP_013621512_1]

74. Lipoyl(octanoyl) transferase
   H+ + Octanoyl-ACP (n-C8:0ACP) => Acyl carrier protein + Octanoate (protein bound)  (cytosol)
   Genes: lipB [WP_013620257_1]

75. Lipoate synthase
   [4Fe-4S] iron-sulfur cluster + 2 S-Adenosyl-L-methionine + H+ + NAD+ + Octanoate (protein bound) => [2Fe-2S] iron-sulfur cluster + 2 5'-Deoxyadenosine + 2 Fe2+ + Lipoate (protein bound) + 2 L-Methionine + NADH  (cytosol)
   Genes: lipA [WP_013620171_1]

76. Biotin synthase
   [2Fe-2S] iron-sulfur cluster + S-Adenosyl-L-methionine + Dethiobiotin => [2Fe-1S] desulfurated iron-sulfur cluster + Biotin + 5'-Deoxyadenosine + H+ + L-Methionine  (cytosol)
   Genes: bioB [WP_013620609_1]

77. SUF [2Fe-2S] regeneration
   [2Fe-1S] desulfurated iron-sulfur cluster + ATP + H2O + SufBCD scaffold complex + SufSE with bound sulfur => ADP + 5 H+ + Phosphate + SufBCD with bound [2Fe-2S] cluster + SufSE sulfur acceptor complex  (cytosol)
   Genes: sufB [WP_013621082_1] and sufC [WP_013621083_1] and CELLY_RS07620 [WP_013621085_1] and CELLY_RS07625 [WP_013621086_1] and sufD [WP_034647069_1]

78. SUF [2Fe-2S] Synthesis II
   ATP + FADH2 + 2 Fe2+ + H2O + SufBCD with bound [2Fe-2S] cluster + 2 SufSE with bound sulfur => ADP + FAD + 7 H+ + Phosphate + SufBCD with two bound [2Fe-2S] clusters + 2 SufSE sulfur acceptor complex  (cytosol)

79. SUF [4Fe-4S] Reduction
   FADH2 + 2 H+ + SufBCD with two bound [2Fe-2S] clusters => FAD + SufBCD with bound [4Fe-4S] cluster  (cytosol)
   Genes: sufB [WP_013621082_1] and sufC [WP_013621083_1] and sufD [WP_034647069_1]

80. SUF [4Fe-4S] Transfer
   4 H+ + SufBCD with bound [4Fe-4S] cluster => [4Fe-4S] iron-sulfur cluster + SufBCD scaffold complex  (cytosol)

81. SUF Cysteine desulfuration
   L-Cysteine + SufSE sulfur acceptor complex => L-Alanine + SufSE with bound sulfur  (cytosol)
   Genes: CELLY_RS07620 [WP_013621085_1] and CELLY_RS07625 [WP_013621086_1]

82. Ferrochelatase, EC 4.99.1.1
   Fe2+ + Protoporphyrin => 2 H+ + Protoheme  (cytosol)
   Genes: hemH [WP_013621112_1]

83. Sirohydrochlorin ferrochelatase, EC 4.99.1.4
   Fe2+ + Sirohydrochlorin => 3 H+ + Siroheme  (cytosol)
   Genes: cobA [WP_013621540_1]

84. 3-methyl-2-oxobutanoate hydroxymethyltransferase, EC 2.1.2.11
   3-Methyl-2-oxobutanoate + H2O + 5,10-Methylenetetrahydrofolate => 2-Dehydropantoate + 5,6,7,8-Tetrahydrofolate  (cytosol)
   Genes: panB [WP_013622235_1]

85. 2-dehydropantoate 2-reductase, EC 1.1.1.169
   2-Dehydropantoate + H+ + NADPH => NADP+ + (R)-Pantoate  (cytosol)
   Genes: ilvC [WP_013622309_1]

86. NAD diphosphatase, EC 3.6.1.9
   H2O + NAD+ => AMP + 2 H+ + NMN  (cytosol)
   Genes: ligA [WP_013622855_1]

87. Nicotinamide-nucleotide adenylyltransferase, EC 2.7.7.18
   ATP + H+ + NMN => NAD+ + Diphosphate  (cytosol)
   Genes: CELLY_RS05070 [WP_013620587_1] or nadD [WP_013621227_1]

88. NAD kinase, EC 2.7.1.23
   ATP + NAD+ => ADP + H+ + NADP+  (cytosol)
   Genes: CELLY_RS09765 [WP_013621510_1]

89. NAD nucleosidase, EC 3.5.1.-
   H2O + NAD+ => ADPribose + H+ + Nicotinamide  (cytosol)

90. NAD synthase (nh3), EC 6.3.1.5
   ATP + Deamino-NAD+ + Ammonium => AMP + H+ + NAD+ + Diphosphate  (cytosol)
   Genes: nadE [WP_013621572_1]

91. Nmn hydrolysis, EC 3.1.3.5
   H2O + NMN => Phosphate + N Ribosylnicotinamide C11H15N2O5  (extracellular space)
   Genes: CELLY_RS02570 [WP_013620095_1]

92. Phosphopantothenoylcysteine decarboxylase, EC 4.1.1.36
   N-((R)-4-Phosphopantothenoyl)-L-cysteine + H+ => CO2 + Pantetheine 4'-phosphate  (cytosol)
   Genes: coaBC [WP_013622850_1]

93. Pantetheine-phosphate adenylyltransferase, EC 2.7.7.3
   ATP + H+ + Pantetheine 4'-phosphate => Dephospho-CoA + Diphosphate  (cytosol)
   Genes: coaD [WP_013620149_1]

94. Dephospho-CoA kinase, EC 2.7.1.24
   ATP + Dephospho-CoA => ADP + CoA + H+  (cytosol)
   Genes: coaE [WP_013622844_1]

95. Ribosylnicotinamide kinase, EC 2.7.1.22
   ATP + N Ribosylnicotinamide C11H15N2O5 => ADP + H+ + NMN  (cytosol)
   Genes: CELLY_RS05070 [WP_013620587_1]

96. O-succinylbenzoate-CoA synthase, EC 4.2.1.113
   2-Succinyl-6-hydroxy-2,4-cyclohexadiene-1-carboxylate => H2O + O-Succinylbenzoate  (cytosol)

97. O-succinylbenzoate-CoA ligase, EC 6.2.1.26
   ATP + CoA + O-Succinylbenzoate => AMP + Diphosphate + O-Succinylbenzoyl-CoA  (cytosol)
   Genes: CELLY_RS13570 [WP_013622256_1]

98. Naphthoate synthase, EC 4.1.3.36
   O-Succinylbenzoyl-CoA => CoA + 1,4-Dihydroxy-2-naphthoate  (cytosol)
   Genes: WP_034643919.1

99. Tyrosine lyase, EC 4.1.99.19
   S-Adenosyl-L-methionine + NADPH + L-Tyrosine => P-Cresol + 5'-Deoxyadenosine + Dehydroglycine + H+ + L-Methionine + NADP+  (cytosol)
   Genes: CELLY_RS09380 [WP_034643178_1]

100. Coproporphyrinogen oxidase (O2 required), EC 1.3.3.3
   Coproporphyrinogen III + 2 H+ + O2 => 2 CO2 + 2 H2O + Protoporphyrinogen IX  (cytosol)
   Genes: hemF [WP_013621123_1] or hemW [WP_013621381_1]

101. Protoporphyrinogen oxidase (aerobic), EC 1.3.3.4
   1.5 O2 + Protoporphyrinogen IX => 3 H2O + Protoporphyrin  (cytosol)
   Genes: CELLY_RS07745 [WP_013621111_1] or prmC [WP_013622856_1]

102. Oxygen Independent coproporphyrinogen-III oxidase, EC 1.3.99.22
   2 S-Adenosyl-L-methionine + Coproporphyrinogen III => 2 CO2 + 2 5'-Deoxyadenosine + 2 L-Methionine + Protoporphyrinogen IX  (cytosol)
   Genes: hemN [WP_013621776_1]

103. Glutamate-1-semialdehyde aminotransferase, EC 5.4.3.8
   L-Glutamate 1-semialdehyde <=> 5-Amino-4-oxopentanoate  (cytosol)
   Genes: hemL [WP_013620266_1]

104. Porphobilinogen synthase, EC 4.2.1.24
   2 5-Amino-4-oxopentanoate => H+ + 2 H2O + Porphobilinogen  (cytosol)
   Genes: hemB [WP_013621128_1]

105. Hydroxymethylbilane synthase, EC 4.3.1.8
   H2O + 4 Porphobilinogen => Hydroxymethylbilane + 4 Ammonium  (cytosol)
   Genes: hemC [WP_013621117_1]

106. Uroporphyrinogen-III synthase, EC 4.2.1.75
   Hydroxymethylbilane => H2O + Uroporphyrinogen III  (cytosol)
   Genes: cobA [WP_013621540_1]

107. Uroporphyrinogen methyltransferase, EC 2.1.1.107
   2 S-Adenosyl-L-methionine + Uroporphyrinogen III => 2 S-Adenosyl-L-homocysteine + Dihydrosirohydrochlorin + H+  (cytosol)
   Genes: cobA [WP_013621540_1]

108. Sirohydrochlorin dehydrogenase (NAD), EC 1.3.1.76
   Dihydrosirohydrochlorin + NAD+ => H+ + NADH + Sirohydrochlorin  (cytosol)
   Genes: cobA [WP_013621540_1]

109. Uroporphyrinogen decarboxylase (uroporphyrinogen III), EC 4.1.1.37
   4 H+ + Uroporphyrinogen III => 4 CO2 + Coproporphyrinogen III  (cytosol)
   Genes: hemE [WP_013621118_1]

110. Glutamyl-tRNA reductase, EC 1.2.1.70
   L-Glutamyl-tRNA(Glu) + H+ + NADPH => L-Glutamate 1-semialdehyde + NADP+ + TRNA (Glu)  (cytosol)
   Genes: hemA [WP_013621116_1]

111. Glutamyl-tRNA synthetase, EC 6.1.1.24
   ATP + L-Glutamate + TRNA (Glu) => AMP + L-Glutamyl-tRNA(Glu) + Diphosphate  (cytosol)
   Genes: gltX [WP_013620898_1]

Genes: thrC, mltG, glyA, CELLY_RS03130, ubiE, thiC, ribD, ribH, CELLY_RS06395, panD, CELLY_RS12795, bioB, hemF, hemW, hemN, ribB, CELLY_RS09800, CELLY_RS10265, folP, menA, folB, fsa, CELLY_RS08455, CELLY_RS10035, CELLY_RS10295, CELLY_RS15940, CELLY_RS02865, coaE, ilvC, CELLY_RS08295, gap, hemH, CELLY_RS14400, CELLY_RS08870, CELLY_RS14465, hemL, CELLY_RS01370, mazG, hemA, gltX, CELLY_RS02310, ggt, folE, cyoE, hemC, thiD, CELLY_RS13515, CELLY_RS00120, CELLY_RS01535, idi, lipB, lipA, panB, ligA, CELLY_RS09765, nadE, CELLY_RS05070, nadD, CELLY_RS02570, nadC, WP_034643919.1, panC, pdxH, CELLY_RS12135, pdxA, CELLY_RS09755, CELLY_RS02545, CELLY_RS08810, udk, CELLY_RS04040, hemB, coaBC, CELLY_RS07745, prmC, coaD, sufB, sufC, CELLY_RS07620, CELLY_RS07625, sufD, CELLY_RS10995, cobA, CELLY_RS13570, thiL, thiE, CELLY_RS09380, CELLY_RS09775, hemE

Subsystem: Cofactor and Prosthetic Group Biosynthesis